Phospholipid metabolism in Lampropedia cohaerens

Class: Lipid metabolism. Proteins placed by automatic annotation (unreviewed entries).

Member: acyl phosphate:glycerol-3-phosphate acyltransferase (EC 2.3.1.275). Genes: plsY (AAV94_02590, A0A0U1Q263)
  an acyl phosphate + sn-glycerol 3-phosphate = a 1-acyl-sn-glycero-3-phosphate + phosphate [RHEA:34075]
Member: phosphate acyltransferase (EC 2.3.1.274). Genes: plsX (AAV94_09175, A0A0U1PZ42)
  a fatty acyl-[ACP] + phosphate = an acyl phosphate + holo-[ACP] [RHEA:42292]
